One subsystem of EMBL GEMs Streptococcus urinalis 2285 97, a genome-scale metabolic model of Streptococcus urinalis 2285 97: 12 reactions and 7 genes.
The model file names no subsystems; reactions are grouped by the subsystem or pathway that their identifiers have in BiGG, VMH, KEGG or MetaCyc, so a group may be only a fragment of its pathway.

reaction | equation | compartment | EC | gene rule | PMID
S-adenosylhomocysteine nucleosidase | S-Adenosyl-L-homocysteine + H2O -> Adenine + S-Ribosyl-L-homocysteine | cytosol | 3.2.2.9 | WP_006739426.1 | -
S-ribosylhomocysteine cleavage enzyme | S-Ribosyl-L-homocysteine -> 4,5-dihydroxy-2,3-pentanedione + L-Homocysteine | cytosol | 4.4.1.21 | WP_006740008.1 | -
4,5-dihydroxy-2,3-pentanedione cyclization (spontaneous) | 4,5-dihydroxy-2,3-pentanedione -> (2R,4S)-2-methyl-2,4-dihydroxydihydrofuran-3-one | cytosol | - | none (spontaneous) | -
(2R,4S)-2-methyl-2,3,3,4-tetrahydroxytetrahydrofuran synthesis (spontaneous) | H2O + (2R,4S)-2-methyl-2,4-dihydroxydihydrofuran-3-one -> (2R,4S)-2-methyl-2,3,3,4-tetrahydroxytetrahydrofuran | cytosol | - | none (spontaneous) | -
Methionine synthase | 5-Methyltetrahydrofolate + L-Homocysteine -> H+ + L-Methionine + 5,6,7,8-Tetrahydrofolate | cytosol | 2.1.1.13 | WP_006740443.1 | -
Methionine adenosyltransferase | ATP + H2O + L-Methionine -> S-Adenosyl-L-methionine + Phosphate + Diphosphate | cytosol | 2.5.1.6 | WP_003047233.1 or WP_006739830.1 | -
Cytosine 5 methyltransferase | S-Adenosyl-L-methionine + Cytosine <-> S-Adenosyl-L-homocysteine + H+ + 5-Methylcytosine | cytosol | 2.1.1.37 | WP_003047239.1 | -
Methionine g lyase | H2O + L-Methionine -> 2-Oxobutanoate + Ammonium + Methanethiol | cytosol | 4.4.1.11 | - | -
Methionine oxidation (spontaneous) | Hydrogen peroxide + L-Methionine -> H2O + L-Methionine Sulfoxide | cytosol | - | none (spontaneous) | -
L-methionine-S-oxide reductase | L-Methionine Sulfoxide + Reduced thioredoxin -> H2O + L-Methionine + Oxidized thioredoxin | cytosol | 1.8.4.14 | WP_006739729.1 | -
Methionine oxidation 2 (spontaneous) | Hydrogen peroxide + L-Methionine -> H2O + L-methionine-R-sulfoxide | cytosol | - | none (spontaneous) | -
L-methionine-R-sulfoxide reductase | L-methionine-R-sulfoxide + Reduced thioredoxin -> H2O + L-Methionine + Oxidized thioredoxin | cytosol | 1.8.4.14 | WP_006739729.1 | -

Subsystem: Methionine Metabolism